LPS core biosynthesis in Acinetobacter tianfuensis

Class: Bacterial outer membrane biogenesis. Proteins placed by automatic annotation (unreviewed entries).

Member: lipid IVA 3-deoxy-D-manno-octulosonic acid transferase (EC 2.4.99.12). Genes: D7V32_10075 (A0A3A8EPN8)
  lipid IVA (E. coli) + CMP-3-deoxy-beta-D-manno-octulosonate = alpha-Kdo-(2->6)-lipid IVA (E. coli) + CMP + H(+) [RHEA:28066]
